Type III secretion system in Acidilutibacter cellobiosedens JN-28

Genome GCF_004103715.1 (Tissierellia); 6 of 37 orthologous groups present.

- FlgN, Flagellar biosynthesis/type III secretory pathway chaperone FlgN (COG3418): EQM13_RS03385 (WP_128751949.1, 156 aa)
- MltE, Lytic murein transglycosylase or regulatory protein (may contain LysM/invasin domain), includes type III secretion system proteins IagB/IpgF/YsaH (COG0741): EQM13_RS03310 (WP_114218248.1, 281 aa), EQM13_RS11895 (WP_240662930.1, 195 aa)
- SctL, Flagellar biosynthesis/Type III secretion system stator protein FliH/YscL/OrgB/HrpE, SctL family (COG1317): EQM13_RS08420 (WP_128752440.1, 266 aa)
- SctN, Flagellar biosynthesis/Type III secretion system ATPase FliI/YscN/InvC/EscN, SctN family (COG1157): EQM13_RS08425 (WP_071138769.1, 446 aa)
- SctQ, Flagellar biosynthesis/Type III secretion system protein FliN/YscQ/SpaO/HrcQ, SctQ family (COG1886): EQM13_RS08485 (WP_128752447.1, 390 aa)
- YlqH, Type III secretion system substrate exporter, FlhB-like (COG2257): EQM13_RS08355 (WP_128752436.1, 91 aa)
Not found in this genome: LcrH (COG6021), LcrQ (COG6030), SctA (COG6009), SctB (COG6010), SctD (COG6011), SctE (COG5613), SctF (COG6012), SctG (COG3126), SctI (COG6013), SctJ (COG4669), SctK (COG6014), SctO (COG6015), SctP (COG6016), SctR (COG4790), SctS (COG4794), SctT (COG4791), SctU (COG4792), SctV (COG4789), SctW (COG6017), SycN (COG6023), TyeA (COG6024), YopE (COG6025), YopH (COG5599), YopM (COG4886), YopP (COG6026), YopR (COG6028), YopT (COG6029), YscB (COG6020), YscE (COG6019), YscG (COG6018), YscX (COG6022)
